1-deoxy-D-xylulose 5-phosphate biosynthesis in Oryzomonas japonica

Class: Metabolic intermediate biosynthesis. Proteins placed by automatic annotation (unreviewed entries).

Sub-pathway: 1-deoxy-D-xylulose 5-phosphate from D-glyceraldehyde 3-phosphate and pyruvate
Step 1 of 1: 1-deoxy-D-xylulose-5-phosphate synthase (EC 2.2.1.7). Genes: dxs (F6V25_15950, A0A7J4ZM42), dxs (F6V25_04065, A0A7J4ZT24)
  D-glyceraldehyde 3-phosphate + pyruvate + H(+) = 1-deoxy-D-xylulose 5-phosphate + CO2 [RHEA:12605]
